One subsystem of AGORA2 Alloscardovia omnicolens F0580, a genome-scale metabolic model of Alloscardovia omnicolens F0580, version 2.01: 20 reactions and 10 genes.

1. (R)-2,3-Dihydroxy-3-methylpentanoate:NADP+ oxidoreductase, EC 1.1.1.86
   (R)-2,3-Dihydroxy-3-methylpentanoate + NADP+ <-> (R)-3-Hydroxy-3-methyl-2-oxopentanoate + H+ + NADPH  (cytosol)
   Genes: HMPREF9244_RS01420
   MetaNetX MNXR83171

2. (S)-2-Aceto-2-hydroxybutanoate isomerase, EC 1.1.1.86, 5.4.99.3
   (S)-2-Aceto-2-hydroxybutanoate <-> (R)-3-Hydroxy-3-methyl-2-oxopentanoate  (cytosol)
   Genes: HMPREF9244_RS01420
   MetaNetX MNXR76597

3. dihydroxy-acid dehydratase (2,3-dihydroxy-3-methylbutanoate), EC 4.2.1.9
   (R)-2,3-Dihydroxy-3-methylbutanoate -> 3-methyl-2-oxobutanoate + H2O  (cytosol)
   Genes: HMPREF9244_RS03655
   MetaNetX MNXR68691

4. 3-methyl-2-oxobutanoate synthase, EC 2.3.3.13, 4.1.3.12
   3-Carboxy-3-hydroxy-4-methylpentanoate + CoA + H+ <-> 3-methyl-2-oxobutanoate + Acetyl-CoA + H2O  (cytosol)
   Genes: HMPREF9244_RS00235
   MetaNetX MNXR3135

5. Valine Transaminase, EC 2.6.1.42, 2.6.1.6
   2-Oxoglutarate + L-valine <-> 3-methyl-2-oxobutanoate + L-glutamate  (cytosol)
   Genes: HMPREF9244_RS05425
   KEGG R01214; MetaNetX MNXR96230

6. Isoleucine Transaminase, EC 2.6.1.42
   2-Oxoglutarate + L-isoleucine <-> 3-methyl-2-oxopentanoate + L-glutamate  (cytosol)
   Genes: HMPREF9244_RS05425
   Rhea 24804; KEGG R02199; MetaNetX MNXR96228

7. 2-oxoisovalerate dehydrogenase (acylating; 3-methyl-2-oxopentanoate), EC 1.2.1.25
   3-methyl-2-oxopentanoate + CoA + NAD+ -> 2-methylbutanoyl-CoA(4-) + CO2 + NADH  (cytosol)
   MetaNetX MNXR79602

8. Leucine Transaminase, EC 2.6.1.42, 2.6.1.6, 2.6.1.67
   2-Oxoglutarate + L-leucine <-> 4-methyl-2-oxopentanoate + L-glutamate  (cytosol)
   Genes: HMPREF9244_RS05425
   Rhea 18324; KEGG R01090; MetaNetX MNXR96229

9. 2-oxoisovalerate dehydrogenase (acylating; 4-methyl-2-oxopentaoate), EC 1.2.1.25
   4-methyl-2-oxopentanoate + CoA + NAD+ <-> CO2 + Isovaleryl-CoA + NADH  (cytosol)
   MetaNetX MNXR3955

10. Dihydroxy-acid dehydratase (2,3-dihydroxy-3-methylpentanoate), EC 4.2.1.9
   (R)-2,3-Dihydroxy-3-methylpentanoate -> 3-methyl-2-oxopentanoate + H2O  (cytosol)
   Genes: HMPREF9244_RS03655
   MetaNetX MNXR79704

11. 3-isopropylmalate dehydrogenase (EC 1.1.1.85)
   3-Carboxy-2-hydroxy-4-methylpentanoate + NAD+ <-> 3-Carboxy-4-methyl-2-oxopentanoate + H+ + NADH  (cytosol)
   Genes: HMPREF9244_RS02375
   MetaNetX MNXR3132

12. 3-isopropylmalate dehydratase, EC 4.2.1.33
   3-Carboxy-2-hydroxy-4-methylpentanoate <-> 2-Isopropylmaleate + H2O  (cytosol)
   Genes: HMPREF9244_RS01770 or HMPREF9244_RS01765 or (HMPREF9244_RS01770 and HMPREF9244_RS01765)
   MetaNetX MNXR3134

13. 2-isopropylmalate hydratase, EC 4.2.1.33
   2-Isopropylmaleate + H2O <-> 3-Carboxy-3-hydroxy-4-methylpentanoate  (cytosol)
   Genes: HMPREF9244_RS01770 or HMPREF9244_RS01765 or (HMPREF9244_RS01770 and HMPREF9244_RS01765)
   MetaNetX MNXR3133

14. ketol-acid reductoisomerase (2,3-dihydroxy-3-methylbutanoate), EC 1.1.1.86
   (R)-2,3-Dihydroxy-3-methylbutanoate + NADP+ <-> (S)-2-Acetolactate + H+ + NADPH  (cytosol)
   Genes: HMPREF9244_RS01420
   MetaNetX MNXR69294

15. 2-Acetolactate pyruvate-lyase (carboxylating), EC 2.2.1.6
   (S)-2-Acetolactate + Thiamine diphosphate <-> Hydroxy ethyl Thiamin diphosphate + Pyruvate  (cytosol)
   Genes: HMPREF9244_RS01955 and HMPREF9244_RS01950
   MetaNetX MNXR70454

16. (S)-2-Aceto-2-hydroxybutanoate pyruvate-lyase (carboxylating), EC 2.2.1.6
   2-Oxobutanoate + Hydroxy ethyl Thiamin diphosphate <-> (S)-2-Aceto-2-hydroxybutanoate + Thiamine diphosphate  (cytosol)
   Genes: HMPREF9244_RS01950 and HMPREF9244_RS01955
   MetaNetX MNXR79679

17. pyruvatethiamin diphosphate acetaldehydetransferase, EC 2.2.1.6
   H+ + Pyruvate + Thiamine diphosphate -> CO2 + Hydroxy ethyl Thiamin diphosphate  (cytosol)
   Genes: HMPREF9244_RS01955 and HMPREF9244_RS01950
   MetaNetX MNXR73600

18. (S)-2-Acetolactate isomerase, EC 5.4.99.3, 1.1.1.86
   (S)-2-Acetolactate <-> 2-Oxo-3-hydroxyisovalerate  (cytosol)
   Genes: HMPREF9244_RS01420
   MetaNetX MNXR74397

19. ketol-acid reductoisomerase (2,3-dihydroxy-3-methylbutanoate), EC 1.1.1.86
   (R)-2,3-Dihydroxy-3-methylbutanoate + NADP+ <-> 2-Oxo-3-hydroxyisovalerate + H+ + NADPH  (cytosol)
   Genes: HMPREF9244_RS01420
   MetaNetX MNXR74267

20. 2-Methylacetyl-CoA thiolase, EC 2.3.1.16
   2-methylacetoacetyl-CoA(4-) + CoA -> Acetyl-CoA + Propanoyl-CoA  (cytosol)
   Genes: HMPREF9244_RS02530
   MetaNetX MNXR342

Subsystem: Valine, leucine, and isoleucine metabolism